Organism: Gossypium hirsutum
Source: MapMan bin assignment (PLAZA 5.0)

Genes assigned to this bin (22):
Gohir.D07G095300, Gohir.D09G190800, Gohir.D04G058750, Gohir.A08G244350, Gohir.D13G190966, Gohir.D08G024601, Gohir.A07G090600, Gohir.D12G032850, Gohir.D06G068800, Gohir.A05G210740, Gohir.D09G127750, Gohir.A07G197066, Gohir.D03G044950, Gohir.A06G070200, Gohir.A06G046750, Gohir.A05G210760, Gohir.A09G196200, Gohir.D05G323525, Gohir.A11G230302, Gohir.A11G141700, Gohir.A05G210780, Gohir.D11G148000

MapMan bin: Protein biosynthesis > aminoacyl-tRNA synthetase activities > asparagine-tRNA ligase
Identifier: 17.2.3
Parent bin: Protein biosynthesis > aminoacyl-tRNA synthetase activities
